Taurine and hypotaurine metabolism - Psychrobacter raelei
KEGG pathway prae00430
Organism: Psychrobacter raelei (Prokaryotes > Bacteria > other Gammaproteobacteria > Psychrobacter)
Genes are placed on KEGG's reference pathway by orthology. The organism may not use every step.
Only part of this genome's gene assignments is listed here.
Class: Metabolism > Metabolism of other amino acids

Reactions
* Acetyl-CoA <=> Acetyl phosphate. Acetyl-CoA + Orthophosphate <=> CoA + Acetyl phosphate (R00230, EC 2.3.1.8). Catalysed by phosphate acetyltransferase: pta (MN210_02300).
* Taurine => 5-L-Glutamyl-taurine. (5-L-Glutamyl)-peptide + Taurine <=> Peptide + 5-L-Glutamyl-taurine (R01687, EC 2.3.2.2). Catalysed by gamma-glutamyltranspeptidase / glutathione hydrolase: ggt (MN210_08995).

Modules complete in this genome
* Phosphate acetyltransferase-acetate kinase pathway, acetyl-CoA => acetate (M00579)
